MapMan bin: Photosynthesis > photophosphorylation > ATP synthase complex > assembly > assembly factor (CGL160)
Species: Triticum aestivum
Database: MapMan bin assignment (PLAZA 5.0)
Identifier: 1.1.9.3.1
Parent bin: Photosynthesis > photophosphorylation > ATP synthase complex > assembly

Genes assigned to this bin (3):
- LOC123070600 (protein CONSERVED ONLY IN THE GREEN LINEAGE 160, chloroplastic)
- LOC123079007 (protein CONSERVED ONLY IN THE GREEN LINEAGE 160, chloroplastic)
- LOC123061910 (protein CONSERVED ONLY IN THE GREEN LINEAGE 160, chloroplastic)
